Vitamin B6 metabolism - Protaetiibacter intestinalis
KEGG pathway lyd00750
Organism: Protaetiibacter intestinalis (Prokaryotes > Bacteria > Actinomycetota > Protaetiibacter)
Derived from the reference map by orthology, which does not show that the pathway is active here.
Class: Metabolism > Metabolism of cofactors and vitamins

Reactions:
  2-Oxo-3-hydroxy-4-phosphobutanoate <=> O-Phospho-4-hydroxy-L-threonine. O-Phospho-4-hydroxy-L-threonine + 2-Oxoglutarate <=> 2-Oxo-3-hydroxy-4-phosphobutanoate + L-Glutamate (R05085, EC 2.6.1.52). Catalysed by phosphoserine aminotransferase: D7I47_03400.
  Pyridoxine phosphate => Pyridoxal phosphate. Pyridoxine phosphate + Oxygen <=> Hydrogen peroxide + Pyridoxal phosphate (R00278, EC 1.4.3.5). Catalysed by pyridoxamine 5'-phosphate oxidase: D7I47_02805.
  D-Ribose 5-phosphate + D-Glyceraldehyde 3-phosphate + L-Glutamine => Pyridoxal phosphate. D-Ribose 5-phosphate + D-Glyceraldehyde 3-phosphate + L-Glutamine <=> Pyridoxal phosphate + L-Glutamate + 3 H2O + Orthophosphate (R10089, EC 4.3.3.6). Catalysed by pyridoxal 5'-phosphate synthase pdxS subunit: pdxS (D7I47_13280); pyridoxal 5'-phosphate synthase pdxT subunit: pdxT (D7I47_13275).
  O-Phospho-4-hydroxy-L-threonine => 4-Hydroxy-L-threonine. O-Phospho-4-hydroxy-L-threonine + H2O <=> 4-Hydroxy-L-threonine + Orthophosphate (R05086, EC 4.2.3.1). Catalysed by threonine synthase: D7I47_11325.
  Pyridoxal => Pyridoxal phosphate. ATP + Pyridoxal <=> ADP + Pyridoxal phosphate (R00174, EC 2.7.1.35). Catalysed by pyridoxine kinase: pdxY (D7I47_13285).
  Pyridoxine <=> Pyridoxal. Pyridoxine + Oxygen <=> Pyridoxal + Hydrogen peroxide (R01711, EC 1.4.3.5). Catalysed by pyridoxamine 5'-phosphate oxidase: D7I47_02805.
  Pyridoxine => Pyridoxine phosphate. ATP + Pyridoxine <=> ADP + Pyridoxine phosphate (R01909, EC 2.7.1.35). Catalysed by pyridoxine kinase: pdxY.
  Pyridoxamine phosphate => Pyridoxal phosphate. Pyridoxamine phosphate + H2O + Oxygen <=> Pyridoxal phosphate + Ammonia + Hydrogen peroxide (R00277, EC 1.4.3.5). Catalysed by pyridoxamine 5'-phosphate oxidase: D7I47_02805.
  Pyridoxamine <=> Pyridoxal. Pyridoxamine + H2O + Oxygen <=> Pyridoxal + Ammonia + Hydrogen peroxide (R01710, EC 1.4.3.5). Catalysed by pyridoxamine 5'-phosphate oxidase: D7I47_02805.
  Pyridoxamine => Pyridoxamine phosphate. ATP + Pyridoxamine <=> ADP + Pyridoxamine phosphate (R02493, EC 2.7.1.35). Catalysed by pyridoxine kinase: pdxY.

Modules complete in this genome:
  Pyridoxal phosphate biosynthesis, R5P + glyceraldehyde-3P + glutamine => pyridoxal-P (M00916)
